# Propanoate metabolism - Wolbachia endosymbiont of Aedes albopictus
KEGG pathway weq00640
Organism: Wolbachia endosymbiont of Aedes albopictus (Prokaryotes > Bacteria > Alphaproteobacteria > Wolbachia)
The steps and any description are KEGG's general ones. This genome's genes are matched to them by orthology.
Class: Metabolism > Carbohydrate metabolism

Reactions
* Propanoyl-CoA => (S)-Methylmalonyl-CoA. ATP + Propanoyl-CoA + HCO3- <=> ADP + Orthophosphate + (S)-Methylmalonyl-CoA (R01859, EC 6.4.1.3). Catalysed by propionyl-CoA carboxylase alpha subunit: NHG98_01200; propionyl-CoA carboxylase beta subunit: NHG98_04815.
* (Z)-But-2-ene-1,2,3-tricarboxylate <=> (2S,3R)-3-Hydroxybutane-1,2,3-tricarboxylate. (2S,3R)-3-Hydroxybutane-1,2,3-tricarboxylate <=> (Z)-But-2-ene-1,2,3-tricarboxylate + H2O (R04425, EC 4.2.1.99). Catalysed by aconitate hydratase A / 2-methylisocitrate dehydratase: acnA (NHG98_02010).
* Enzyme N6-(dihydrolipoyl)lysine => Enzyme N6-(lipoyl)lysine. Enzyme N6-(dihydrolipoyl)lysine + NAD+ <=> Enzyme N6-(lipoyl)lysine + NADH + H+ (R07618, EC 1.8.1.4). Catalysed by dihydrolipoyl dehydrogenase: lpdA (NHG98_00120), lpdA (NHG98_00165).
* Malonyl-CoA => Acetyl-CoA. Malonyl-CoA <=> Acetyl-CoA + CO2 (R00233, EC 4.1.1.9). Catalysed by malonyl-CoA decarboxylase: NHG98_02295.
* Succinate <=> Succinyl-CoA. ATP + Succinate + CoA <=> ADP + Orthophosphate + Succinyl-CoA (R00405, EC 6.2.1.5). Catalysed by succinyl-CoA synthetase alpha subunit: sucD (NHG98_06105); succinyl-CoA synthetase beta subunit: sucC (NHG98_06100).

Compounds on the reference map, across all species
Acetyl-CoA; Oxaloacetate; Succinate; Thiamin diphosphate; Malonyl-CoA; Succinyl-CoA; beta-Alanine; Propanoyl-CoA; 2-Oxobutanoate; Glycerone phosphate; Propanoate; (S)-Lactate; 3-Oxopropanoate; (S)-Lactaldehyde; Propanal; Acrylic acid; Methylglyoxal; Propane-1,2-diol; (S)-Methylmalonyl-CoA; Propynoate; Lactoyl-CoA; Propenoyl-CoA; 3-Hydroxypropanoate; (R)-Methylmalonyl-CoA; Methylmalonate; 2-Methylcitrate; beta-Alanyl-CoA; Propanoyl phosphate; (Z)-But-2-ene-1,2,3-tricarboxylate; (2S,3R)-3-Hydroxybutane-1,2,3-tricarboxylate; Hydroxyacetone; 3-Hydroxypropionyl-CoA; Propane-1-ol; Propionyladenylate; 2-Hydroxybutanoic acid; 3-Oxopropionyl-CoA; (S)-Methylmalonate semialdehyde; Enzyme N6-(lipoyl)lysine; Enzyme N6-(dihydrolipoyl)lysine; 2-(alpha-Hydroxypropyl)thiamine diphosphate; Enzyme N6-(S-propyldihydrolipoyl)lysine; 2-Methyl-trans-aconitate

Related pathways
* Glycolysis / Gluconeogenesis; Citrate cycle (TCA cycle); Glycine, serine and threonine metabolism; Cysteine and methionine metabolism; Valine, leucine and isoleucine degradation; Pyruvate metabolism; Pantothenate and CoA biosynthesis
